Pathway: Sulfur relay system - Janibacter indicus
KEGG pathway jte04122
Organism: Janibacter indicus (Prokaryotes > Bacteria > Actinomycetota > Janibacter)
Derived from the reference map by orthology, which does not show that the pathway is active here.
Class: Genetic Information Processing > Folding, sorting and degradation

Interactions and regulation (reference wiring, genes placed by orthology)
Key: -> activation, -| inhibition, => induced expression, =| repressed expression, --- binding, -+- dissociation, ..> indirect effect, -/- lost interaction, ... state change.
ASJ30_04500 [iscS]/ASJ30_06535 [iscS]/ASJ30_07125 [iscS] -> ASJ30_09470 [TST]
ASJ30_04500 [iscS]/ASJ30_06535 [iscS]/ASJ30_07125 [iscS] -> ASJ30_15945 [tusA]
ASJ30_10525 [moaD] --- ASJ30_10500 [moeZR]
ASJ30_10525 [moaD] -> ASJ30_10535 [MOCS2B]
ASJ30_04500 [iscS]/ASJ30_06535 [iscS]/ASJ30_07125 [iscS] -> ASJ30_10500 [moeZR]

Genes
ASJ30_04500: cysteine desulfurase [K04487; EC 2.8.1.7]
ASJ30_06535: hypothetical protein [K04487; EC 2.8.1.7]
ASJ30_07125: cysteine desulfurase [K04487; EC 2.8.1.7]
ASJ30_09470: 3-mercaptopyruvate sulfurtransferase [K01011; EC 2.8.1.1, 2.8.1.2]
ASJ30_15945: hypothetical protein [K04085; EC 2.8.1.-]
ASJ30_04505: tRNA-specific 2-thiouridylase [K00566; EC 2.8.1.13]
ASJ30_10535: molybdenum cofactor biosynthesis protein MoaE [K03635; EC 2.8.1.12]
ASJ30_10530: cyclic pyranopterin phosphate synthase MoaA [K03639; EC 4.1.99.22]
ASJ30_10525: molybdopterin synthase sulfur carrier subunit [K03636]
ASJ30_10500: molybdopterin biosynthesis protein MoeB [K21147; EC 2.7.7.80, 2.7.7.-, 2.8.1.11, 2.8.1.-]
ASJ30_10510: cyclic pyranopterin monophosphate synthase accessory protein [K03637; EC 4.6.1.17]
